Organism: Manihot esculenta
Source: PlantRegMap
Method: promoter motif matches that lie in conserved elements or pass the FunTFBS conservation filter

Targets with a functional binding site (FunTFBS) (10):
Manes.11G137200, Manes.11G152500, Manes.02G189100, Manes.13G112600, Manes.12G065500, Manes.12G113300, Manes.05G002700, Manes.15G044200, Manes.08G137700, Manes.15G116100

Targets with a motif in a conserved element (34):
Manes.01G267300, Manes.02G102300, Manes.04G043700, Manes.05G025000, Manes.05G156600, Manes.06G071500, Manes.06G135700, Manes.06G167600, Manes.07G050000, Manes.07G132100, Manes.08G069900, Manes.08G098700, Manes.08G101800, Manes.08G161600, Manes.09G000500, Manes.09G137900, Manes.09G145600, Manes.09G149000, Manes.11G121800, Manes.12G024000, Manes.12G116900, Manes.12G152200, Manes.13G057400, Manes.13G071800, Manes.13G099400,
Manes.14G166800, Manes.15G037400, Manes.15G113100, Manes.15G113700, Manes.16G030000, Manes.16G085500, Manes.S050000, Manes.S089300, Manes.S101900

Regulon: Manes.11G007100 targets
